Methylglyoxal degradation in Xenorhabdus koppenhoeferi

Class: Secondary metabolite metabolism. Proteins placed by automatic annotation (unreviewed entries).

Sub-pathway: (R)-lactate from methylglyoxal
Step 1 of 2: lactoylglutathione lyase (EC 4.4.1.5). Genes: SAMN05421784_10379 (A0A1I7F9L6)
  (R)-S-lactoylglutathione = methylglyoxal + glutathione [RHEA:19069]
Step 2 of 2: hydroxyacylglutathione hydrolase (EC 3.1.2.6). Genes: gloB (SAMN05421784_11551, A0A1I7HN44)
  an S-(2-hydroxyacyl)glutathione + H2O = a 2-hydroxy carboxylate + glutathione + H(+) [RHEA:21864]
